Ubiquinone biosynthesis in Chytriomyces confervae

Class: Cofactor biosynthesis. Proteins placed by automatic annotation (unreviewed entries).

Member: 2-methoxy-6-polyprenyl-1,4-benzoquinol methylase (EC 2.1.1.201). Genes: COQ5 (CcCBS67573_g02941, A0A507FHT4)
  a 2-methoxy-6-(all-trans-polyprenyl)benzene-1,4-diol + S-adenosyl-L-methionine = a 5-methoxy-2-methyl-3-(all-trans-polyprenyl)benzene-1,4-diol + S-adenosyl-L-homocysteine + H(+) [RHEA:28286]
Member: 3-demethylubiquinol 3-O-methyltransferase (EC 2.1.1.64); polyprenyldihydroxybenzoate methyltransferase (EC 2.1.1.114). Genes: COQ3 (CcCBS67573_g07299, A0A507EY68), COQ3 (CcCBS67573_g04635, A0A507FD88)
  a 3-demethylubiquinol + S-adenosyl-L-methionine = a ubiquinol + S-adenosyl-L-homocysteine + H(+) [RHEA:44380]
  a 3-demethylubiquinone + S-adenosyl-L-methionine = a ubiquinone + S-adenosyl-L-homocysteine [RHEA:81215]
  a 3,4-dihydroxy-5-(all-trans-polyprenyl)benzoate + S-adenosyl-L-methionine = a 4-hydroxy-3-methoxy-5-(all-trans-polyprenyl)benzoate + S-adenosyl-L-homocysteine + H(+) [RHEA:44452]
Member: 4-hydroxybenzoate polyprenyltransferase (EC 2.5.1.39). Genes: CcCBS67573_g03796 (A0A507FFC0)
  an all-trans-polyprenyl diphosphate + 4-hydroxybenzoate = a 4-hydroxy-3-(all-trans-polyprenyl)benzoate + diphosphate [RHEA:44504]
Member: 3-demethoxyubiquinol 3-hydroxylase (EC 1.14.99.60). Genes: COQ7 (CcCBS67573_g05550, A0A507FD27), COQ7 (CcCBS67573_g00778, A0A507FNY4)
  a 5-methoxy-2-methyl-3-(all-trans-polyprenyl)benzene-1,4-diol + AH2 + O2 = a 3-demethylubiquinol + A + H2O [RHEA:50908]
Member: 4-hydroxy-3-methoxy-5-polyprenylbenzoate decarboxylase (EC 4.1.1.130). Genes: COQ4 (CcCBS67573_g07752, A0A507ETX9)
  a 4-hydroxy-3-methoxy-5-(all-trans-polyprenyl)benzoate + H(+) = a 2-methoxy-6-(all-trans-polyprenyl)phenol + CO2 [RHEA:81179]
Member: 4-hydroxy-3-polyprenylbenzoate 5-hydroxylase (EC 1.14.15.45); 2-methoxy-6-polyprenylphenol 4-hydroxylase (EC 1.14.15.46). Genes: COQ6 (CcCBS67573_g03753, A0A507FF61)
  a 4-hydroxy-3-(all-trans-polyprenyl)benzoate + 2 reduced [2Fe-2S]-[ferredoxin] + O2 + 2 H(+) = a 3,4-dihydroxy-5-(all-trans-polyprenyl)benzoate + 2 oxidized [2Fe-2S]-[ferredoxin] + H2O [RHEA:81195]
  a 2-methoxy-6-(all-trans-polyprenyl)phenol + 2 reduced [2Fe-2S]-[ferredoxin] + O2 + 2 H(+) = a 2-methoxy-6-(all-trans-polyprenyl)benzene-1,4-diol + 2 oxidized [2Fe-2S]-[ferredoxin] + H2O [RHEA:81183]
Other members. Genes: CcCBS67573_g02468 (A0A507FIY0)
